Pathway: Purine metabolism - Borrelia turicatae
KEGG pathway btu00230
Organism: Borrelia turicatae (Prokaryotes > Bacteria > Spirochaetota > Borrelia)
The steps and any description are KEGG's general ones. This genome's genes are matched to them by orthology.
Class: Metabolism > Nucleotide metabolism

Adenine ribonucleotide biosynthesis, IMP => ADP,ATP (module M00049, complete in this genome)
Step 1: IMP => N6-(1,2-Dicarboxyethyl)-AMP. GTP + IMP + L-Aspartate <=> GDP + Orthophosphate + N6-(1,2-Dicarboxyethyl)-AMP (R01135, EC 6.3.4.4). Catalysed by adenylosuccinate synthase: BT0421B.
Step 2: N6-(1,2-Dicarboxyethyl)-AMP => AMP. N6-(1,2-Dicarboxyethyl)-AMP <=> Fumarate + AMP (R01083, EC 4.3.2.2). Catalysed by adenylosuccinate lyase: BT0421C.
Step 3: AMP <=> ADP. ATP + AMP <=> 2 ADP (R00127, EC 2.7.4.3). Catalysed by adenylate kinase: BT0417.
Step 4: ADP <=> ATP. ATP + NDP <=> ADP + Nucleoside triphosphate (R00331, EC 2.7.4.6). Catalysed by nucleoside-diphosphate kinase: BT0463.

Guanine ribonucleotide biosynthesis, IMP => GDP,GTP (module M00050, partly present)
Step 1: IMP => Xanthosine 5'-phosphate. IMP + NAD+ + H2O <=> Xanthosine 5'-phosphate + NADH + H+ (R01130, EC 1.1.1.205). Catalysed by IMP dehydrogenase: guaB (BT0_B04).
Step 2: Xanthosine 5'-phosphate => GMP. ATP + Xanthosine 5'-phosphate + Ammonia <=> AMP + Diphosphate + GMP (R01230, EC 6.3.5.2). Catalysed by GMP synthase (glutamine-hydrolysing): guaA (BT0_B05). Alternatively: ATP + Xanthosine 5'-phosphate + L-Glutamine + H2O <=> AMP + Diphosphate + GMP + L-Glutamate (R01231, EC 6.3.5.2). Catalysed by GMP synthase (glutamine-hydrolysing): guaA.
Step 3: GMP <=> GDP. Reaction R00332. No gene is listed for this step.
Step 4: GDP <=> GTP. ATP + GDP <=> ADP + GTP (R00330, EC 2.7.4.6). Catalysed by nucleoside-diphosphate kinase: BT0463.

Further reactions
  1-(5'-Phosphoribosyl)-5-amino-4-(N-succinocarboxamide)-imidazole <=> 1-(5'-Phosphoribosyl)-5-amino-4-imidazolecarboxamide. 1-(5'-Phosphoribosyl)-5-amino-4-(N-succinocarboxamide)-imidazole <=> Fumarate + 1-(5'-Phosphoribosyl)-5-amino-4-imidazolecarboxamide (R04559, EC 4.3.2.2). Catalysed by adenylosuccinate lyase: BT0421C.
  Adenosine => Inosine. Adenosine + H2O <=> Inosine + Ammonia (R01560, EC 3.5.4.4). Catalysed by purine-nucleoside/S-methyl-5'-thioadenosine phosphorylase / adenosine deaminase: BT0467.
  Inosine <=> Hypoxanthine. Inosine + Orthophosphate <=> Hypoxanthine + alpha-D-Ribose 1-phosphate (R01863, EC 2.4.2.1). Catalysed by purine-nucleoside/S-methyl-5'-thioadenosine phosphorylase / adenosine deaminase: BT0467.
  Guanosine <=> Guanine. Guanosine + Orthophosphate <=> Guanine + alpha-D-Ribose 1-phosphate (R02147, EC 2.4.2.1). Catalysed by purine-nucleoside/S-methyl-5'-thioadenosine phosphorylase / adenosine deaminase: BT0467.
  D-Ribose 5-phosphate => 5-Phospho-alpha-D-ribose 1-diphosphate. ATP + D-Ribose 5-phosphate <=> AMP + 5-Phospho-alpha-D-ribose 1-diphosphate (R01049, EC 2.7.6.1). Catalysed by ribose-phosphate pyrophosphokinase: BT0544.
  1-(5'-Phosphoribosyl)-5-amino-4-imidazolecarboxamide <=> 5-Amino-4-imidazolecarboxyamide. 1-(5'-Phosphoribosyl)-5-amino-4-imidazolecarboxamide + Diphosphate <=> 5-Amino-4-imidazolecarboxyamide + 5-Phospho-alpha-D-ribose 1-diphosphate (R04378, EC 2.4.2.7). Catalysed by adenine phosphoribosyltransferase: BT0777.
  Adenine => Hypoxanthine. Adenine + H2O <=> Hypoxanthine + Ammonia (R01244, EC 3.5.4.2). Catalysed by adenine deaminase: adeC (BT0_B07).
  Hypoxanthine => IMP. IMP + Diphosphate <=> Hypoxanthine + 5-Phospho-alpha-D-ribose 1-diphosphate (R01132, EC 2.4.2.8). Catalysed by hypoxanthine phosphoribosyltransferase: BT0421A.
  dAMP <=> dADP. ATP + dAMP <=> ADP + dADP (R01547, EC 2.7.4.3). Catalysed by adenylate kinase: BT0417.
  dADP <=> dATP. ATP + dADP <=> ADP + dATP (R01137, EC 2.7.4.6). Catalysed by nucleoside-diphosphate kinase: BT0463.
  AMP <=> Adenine. AMP + Diphosphate <=> Adenine + 5-Phospho-alpha-D-ribose 1-diphosphate (R00190, EC 2.4.2.7). Catalysed by adenine phosphoribosyltransferase: BT0777.
  Adenosine <=> Adenine. Adenosine + Orthophosphate <=> Adenine + alpha-D-Ribose 1-phosphate (R01561, EC 2.4.2.1). Catalysed by purine-nucleoside/S-methyl-5'-thioadenosine phosphorylase / adenosine deaminase: BT0467.
  Xanthine => Xanthosine 5'-phosphate. Xanthosine 5'-phosphate + Diphosphate <=> Xanthine + 5-Phospho-alpha-D-ribose 1-diphosphate (R02142, EC 2.4.2.8). Catalysed by hypoxanthine phosphoribosyltransferase: BT0421A.
  Carbamoyl phosphate => HCO3- + Ammonia. ATP + Ammonia + HCO3- <=> ADP + Carbamoyl phosphate + H2O (R00150, EC 2.7.2.2). Catalysed by carbamate kinase: BT0843A.
  ATP => 3',5'-Cyclic AMP. ATP <=> 3',5'-Cyclic AMP + Diphosphate (R00089, EC 4.6.1.1). Catalysed by adenylate cyclase, class 2: BT0723.
  Guanine => GMP. GMP + Diphosphate <=> Guanine + 5-Phospho-alpha-D-ribose 1-diphosphate (R01229, EC 2.4.2.8). Catalysed by hypoxanthine phosphoribosyltransferase: BT0421A.
  dGDP <=> dGTP. ATP + dGDP <=> ADP + dGTP (R01857, EC 2.7.4.6). Catalysed by nucleoside-diphosphate kinase: BT0463.
  dGTP => dGMP. dGTP + H2O <=> dGMP + Diphosphate (R01855, EC 3.6.1.-). Catalysed by XTP/dITP diphosphohydrolase: BT0247.
  N6-Succino-2-amino-2'-deoxyadenylate => dZMP. N6-Succino-2-amino-2'-deoxyadenylate <=> dZMP + Fumarate (R12851, EC 4.3.2.2). Catalysed by adenylosuccinate lyase: BT0421C.
  dZDP => dZTP. dZDP + ATP <=> dZTP + ADP (R12853, EC 2.7.4.6). Catalysed by nucleoside-diphosphate kinase: BT0463.
  GTP => Guanosine 3'-diphosphate 5'-triphosphate. ATP + GTP <=> AMP + Guanosine 3'-diphosphate 5'-triphosphate (R00429, EC 2.7.6.5). Catalysed by GTP diphosphokinase / guanosine-3',5'-bis(diphosphate) 3'-diphosphatase: BT0198.
  Guanosine 3',5'-bis(diphosphate) <=> GDP. Guanosine 3',5'-bis(diphosphate) + H2O <=> GDP + Diphosphate (R00336, EC 3.1.7.2). Catalysed by GTP diphosphokinase / guanosine-3',5'-bis(diphosphate) 3'-diphosphatase: BT0198.
  GTP => 3',5'-Cyclic GMP. GTP <=> 3',5'-Cyclic GMP + Diphosphate (R00434, EC 4.6.1.1). Catalysed by adenylate cyclase, class 2: BT0723.
  IDP <=> ITP. ATP + IDP <=> ADP + ITP (R00722, EC 2.7.4.6). Catalysed by nucleoside-diphosphate kinase: BT0463.
  ITP => IMP. ITP + H2O <=> IMP + Diphosphate (R00720, EC 3.6.1.66). Catalysed by XTP/dITP diphosphohydrolase: BT0247.
  alpha-D-Ribose 1-phosphate <=> D-Ribose 5-phosphate (R01057, EC 5.4.2.2). Catalysed by phosphoglucomutase: BT0004.
  XTP => Xanthosine 5'-phosphate. XTP + H2O <=> Xanthosine 5'-phosphate + Diphosphate (R02720, EC 3.6.1.66). Catalysed by XTP/dITP diphosphohydrolase: BT0247.
  dIDP <=> dITP. ATP + dIDP <=> ADP + dITP (R03530, EC 2.7.4.6). Catalysed by nucleoside-diphosphate kinase: BT0463.
  dITP => 2'-Deoxyinosine 5'-phosphate. dITP + H2O <=> 2'-Deoxyinosine 5'-phosphate + Diphosphate (R03531, EC 3.6.1.66). Catalysed by XTP/dITP diphosphohydrolase: BT0247.
  2',3'-Cyclic AMP => 3'-AMP. 2',3'-Cyclic AMP + H2O <=> 3'-AMP (R03537, EC 3.1.4.16). Catalysed by 2',3'-cyclic-nucleotide 2'-phosphodiesterase: BT0505.
  2',3'-Cyclic GMP => Guanosine 3'-phosphate. 2',3'-Cyclic GMP + H2O <=> Guanosine 3'-phosphate (R05135, EC 3.1.4.16). Catalysed by 2',3'-cyclic-nucleotide 2'-phosphodiesterase: BT0505.

Modules complete in this genome
  Adenine ribonucleotide biosynthesis, IMP => ADP,ATP (M00049)
  PRPP biosynthesis, ribose-5P => PRPP (M00005)
